Bacterial secretion system - Phytobacter ursingii
KEGG pathway kin03070
Organism: Phytobacter ursingii (Prokaryotes > Bacteria > Enterobacteria > Phytobacter)
Derived from the reference map by orthology, which does not show that the pathway is active here.
Class: Environmental Information Processing > Membrane transport

Gram-negative bacteria secrete a wide range of proteins whose functions include biogenesis of organelles, such as pilli and flagella, nutrient acquisition, virulence, and efflux of drugs and other toxins. Six distinct secretion systems have been shown to mediate protein export through the inner and outer membranes of Gram-negative bacteria. These pathways are highly conserved throughout the Gram-negative bacterial species. In Gram-positive bacteria, secreted proteins are commonly translocated across the single membrane by the Sec pathway or the two-arginine (Tat) pathway.

[Genes]
  AB182_29200: membrane protein [K12340]
  secD (AB182_19930): preprotein translocase subunit SecD [K03072]
  AB182_19925: preprotein translocase subunit SecF [K03074]
  secE (AB182_23855): preprotein translocase subunit SecE [K03073]
  secG (AB182_28450): preprotein translocase subunit SecG [K03075]
  secY (AB182_27845): preprotein translocase subunit SecY [K03076]
  yajC (AB182_19935): preprotein translocase subunit YajC [K03210]
  AB182_25270: membrane protein insertase [K03217]
  secA (AB182_21220): preprotein translocase subunit SecA [K03070; EC 7.4.2.8]
  AB182_21225: SecA regulator SecM [K13301]
  AB182_27100: cell division protein FtsY [K03110]
  AB182_26165: preprotein translocase subunit SecB [K03071]
  AB182_05250: signal recognition particle [K03106; EC 3.6.5.4]
  AB182_23990: hypothetical protein [K03116]
  AB182_23985: preprotein translocase [K03117]
  AB182_23980: twin-arginine protein translocation system subunit TatC [K03118]
  tatE (AB182_17960): preprotein translocase subunit SecE [K03425]
  AB182_00125: ATPase AAA [K03199; EC 7.4.2.8]
  AB182_15050: type IV secretion protein Rhs [K11904]
  AB182_15110: ImpA family type VI secretion-associated protein [K11904]
  AB182_20610: type IV secretion protein Rhs [K11904]
  AB182_15175: hypothetical protein [K11903]
  AB182_20640: Hcp family T6SS protein CtsH1 [K11903]
  AB182_15225: Type VI secretion lipoprotein/VasD [K11906]
  AB182_15210: type VI secretion system protein ImpL [K11891]
  AB182_20585: type VI secretion protein VasK [K11891]
  AB182_15215: hypothetical protein [K11892]
  AB182_20650: type VI secretion protein ImpK [K11892]
  AB182_15130: molecular chaperone [K11907]

[Compounds on the reference map, across all species]
ATP
